D-alanine biosynthesis in Halanaerobium salsuginis

Class: Amino-acid biosynthesis. Proteins placed by automatic annotation (unreviewed entries).

Sub-pathway: D-alanine from L-alanine
Step 1 of 1: alanine racemase (EC 5.1.1.1). Genes: SAMN02983006_02685 (A0A1I4MRN0)
  L-alanine = D-alanine [RHEA:20249]
